Arginine biosynthesis II (acetyl cycle)

Organism: Erythranthe guttata
Source: Plant Reactome R-MGU-1119622; GO: obsolete L-arginine biosynthetic process via ornithine (GO:0042450)

Inferred computationally, by protein orthology, from the curated rice pathway; names of forms and residue numbers follow that pathway's proteins.

Part of: Amino acid biosynthesis

Steps in order:

(1) Conversion of NAcGlu to N-acetylglutamyl phosphate
Inputs: NAcGlu + ATP
Outputs: N-acetylglutamyl-phosphate + ADP
Location: plastid stroma
Catalyst: Homologues of acetylglutamate kinase, acetylglutamate kinase activity (EC 2.7.2.8)
Where:
  NAcGlu = N-acetyl-L-glutamic acid
  N-acetylglutamyl-phosphate = N-acetyl-L-gamma-glutamyl phosphate
  Homologues of acetylglutamate kinase = any of Migut.H01099.1, Migut.F01615.1
Leads to: step 2

(2) Conversion of N-acetylglutamyl phosphate to N-acetyl-L-glutamate-5-semialdehyde
Inputs: N-acetylglutamyl-phosphate + NADPH
Outputs: N-acetyl-L-glutamate 5-semialdehyde + NADP+ + Pi
Location: plastid stroma
Catalyst: Migut.B00304.1, N-acetyl-gamma-glutamyl-phosphate reductase (NADP+) activity (EC 1.2.1.38)
Where:
  N-acetyl-L-glutamate 5-semialdehyde = 2-acetamido-5-oxopentanoic acid
Leads to: step 3

(3) Conversion of L-Glu to N-acetyl-L-ornithine
Inputs: L-Glu + N-acetyl-L-glutamate 5-semialdehyde
Outputs: N-acetyl-L-ornithine + 2OG
Location: plastid stroma
Catalyst: Migut.D01092.1, aspartate-semialdehyde dehydrogenase (NADP+) activity (EC 1.2.1.11)
Where:
  L-Glu = L-glutamate(1-)
  N-acetyl-L-ornithine = N(2)-acetyl-L-ornithine
  2OG = 2-oxoglutarate(2-)
Leads to: step 4
Leads on, in another pathway, to: Synthesis of L-Ornithine catalyzed by deacetylase (in Arginine biosynthesis)

(4) Synthesis of L-Ornithine catalyzed by acetyltransferase
Inputs: N-acetyl-L-ornithine + L-Glu
Outputs: L-Orn + NAcGlu
Location: plastid stroma
Catalyst: Migut.J00361.1, L-glutamate N-acetyltransferase activity, acting on acetyl-L-ornithine as donor (EC 2.3.1.35)
Where:
  L-Orn = L-ornithinium(1+)
Leads to: step 5
Leads on, in another pathway, to: ornithine carbamoyltransferase (in Proline biosynthesis V (from arginine)); Conversion of L-Ornithine to L-citrulline (in Arginine biosynthesis); ornithine carbamoyltransferase (L-ornithine to L-citrulline) (in Citrulline biosynthesis)

(5) Ornithine carbamoyltransferase
Inputs: L-Orn + CAP
Outputs: L-Cit + Pi
Location: plastid stroma
Where:
  CAP = carbamoyl phosphate
  L-Cit = L-citrulline zwitterion

(6) Conversion of L-citrulline to L-argininosuccinate
Inputs: L-Asp + L-Cit + ATP
Outputs: N-(L-Arginino)succinate + PPi + adenosine 5'-monophosphate
Location: plastid stroma
Catalyst: Homologues of argininosuccinate synthase, argininosuccinate synthase activity (EC 6.3.4.5)
Where:
  L-Asp = L-aspartate(1-)
  N-(L-Arginino)succinate = (N(omega)-L-arginino)succinate(1-)
  Homologues of argininosuccinate synthase = any of Migut.N00934.1, Migut.D00060.1
Follows, from another pathway: Conversion of L-Ornithine to L-citrulline (in Arginine biosynthesis)
Leads to: step 7

(7) Synthesis of Arginine from L-argininosuccinate
Inputs: N-(L-Arginino)succinate
Outputs: L-Arg + FUMA
Location: plastid stroma
Catalyst: Migut.N01596.1, argininosuccinate lyase activity (EC 4.3.2.1)
Where:
  L-Arg = L-argininium(1+)
  FUMA = fumarate(1-)
Leads on, in another pathway, to: arginase (in Citrulline biosynthesis); Conversion of arginine to ornithine (in Arginine degradation)

Members (8): Migut.B00304.1, Migut.D00060.1, Migut.D01092.1, Migut.F01615.1, Migut.H01099.1, Migut.J00361.1, Migut.N00934.1, Migut.N01596.1